Central Metabolism in Thermoanaerobaculum aquaticum MP 01
Subsystem of EMBL GEMs Thermoanaerobaculum aquaticum MP 01, a genome-scale metabolic model of Thermoanaerobaculum aquaticum MP 01. It holds 5 reactions and 11 genes.
The model file names no subsystems; reactions are grouped by the subsystem or pathway that their identifiers have in BiGG, VMH, KEGG or MetaCyc, so a group may be only a fragment of its pathway.

- Menaquinone 8 [cytosol] + Succinate [cytosol] + 2 H+ [periplasm] -> Fumarate [cytosol] + 2 H+ [cytosol] + Menaquinol 8 [cytosol]. Fumarate reductase / succinate dehydrogenase (irreversible) (periplasmic, membrane potential dissipating), encoded by WP_038050288.1 and WP_038050289.1 and WP_053335230.1.
- Butanoyl-CoA <-> Isobutyryl-CoA in the cytosol. Isobutyryl-CoA mutase (EC 5.4.99.13), encoded by WP_038048089.1 and WP_038050515.1.
- 2-Oxoglutarate + CoA + Ferredoxin (oxidized form 4:2) -> CO2 + H+ + Succinyl-CoA + Ferredoxin (reduced form 4:2) in the cytosol. 2-ketoglutarate ferredoxin oxidoreductase, encoded by WP_038046850.1 and WP_038046853.1 and WP_038046855.1 and WP_038046858.1.
- CoA + Pyruvate + Ferredoxin (oxidized form 4:2) -> Acetyl-CoA + CO2 + H+ + Ferredoxin (reduced form 4:2) in the cytosol. Pyruvate synthase, encoded by WP_038049359.1.
- ATP + Phosphate + Pyruvate -> AMP + H+ + Phosphoenolpyruvate + Diphosphate in the cytosol. Pyruvate,phosphate dikinase. (EC 2.7.9.1), encoded by WP_038047527.1.